Vesicle trafficking > autophagosome formation > ATG9-2-18 membrane shuttling complex > ATG2 component
Arabidopsis thaliana, MapMan bin assignment (Mercator4 X4, Ensembl Plants 39)

Identifier: 22.5.2.2
Parent bin: Vesicle trafficking > autophagosome formation > ATG9-2-18 membrane shuttling complex

Genes assigned to this bin (1):
- ATG2
